Pathway: Vancomycin resistance - Phenylobacterium zucineum
KEGG pathway pzu01502
Organism: Phenylobacterium zucineum (Prokaryotes > Bacteria > Alphaproteobacteria > Phenylobacterium)
The steps and any description are KEGG's general ones. This genome's genes are matched to them by orthology.
Class: Human Diseases > Drug resistance: antimicrobial

[Genes]
* ddlB (PHZ_c2317): D-alanine--D-alanine ligase B [K01921; EC 6.3.2.4]
* alr (PHZ_c0061): alanine racemase [K01775; EC 5.1.1.1]
* murF (PHZ_c2327): UDP-N-acetylmuramoylalanyl-D-glutamyl-2,6-diaminopimelate--D-alanyl-D-alanyl ligase [K01929; EC 6.3.2.10]
* PHZ_c2326: UDP-N-acetylmuramyl pentapeptide phosphotransferase/UDP-N-acetylglucosamine-1-phosphate transferase [K01000; EC 2.7.8.13]
* murG (PHZ_c2323): UDP-N-acetylglucosamine--N-acetylmuramyl-(pentapeptide) pyrophosphoryl-undecaprenol N-acetylglucosamine transferase [K02563; EC 2.4.1.227]
